Menaquinone biosynthesis in Candidatus Kinetoplastidibacterium kentomonadis

Class: Quinol/quinone metabolism. Proteins placed by automatic annotation (unreviewed entries).

Sub-pathway: menaquinol from 1,4-dihydroxy-2-naphthoate
Step 2 of 2: demethylmenaquinone methyltransferase (EC 2.1.1.163); 2-methoxy-6-polyprenyl-1,4-benzoquinol methylase (EC 2.1.1.201). Genes: ubiE (CKSOR_00060, A0A3S7J951)
  a 2-demethylmenaquinol + S-adenosyl-L-methionine = a menaquinol + S-adenosyl-L-homocysteine + H(+) [RHEA:42640]
  a 2-methoxy-6-(all-trans-polyprenyl)benzene-1,4-diol + S-adenosyl-L-methionine = a 5-methoxy-2-methyl-3-(all-trans-polyprenyl)benzene-1,4-diol + S-adenosyl-L-homocysteine + H(+) [RHEA:28286]
